A KEGG organism pathway
Organism: Paludibacter propionicigenes (Prokaryotes > Bacteria > Bacteroidota > Paludibacter)
Genes are placed on KEGG's reference pathway by orthology. The organism may not use every step.

## Reaction sequence 1 (genes listed for only part of it)
(1) Propanoyl-CoA => (S)-Methylmalonyl-CoA. Reaction R01859. No gene is listed for this step.
(2) (S)-Methylmalonyl-CoA <=> (R)-Methylmalonyl-CoA. (R)-Methylmalonyl-CoA <=> (S)-Methylmalonyl-CoA (R02765, EC 5.1.99.1). Catalysed by methylmalonyl-CoA/ethylmalonyl-CoA epimerase: Palpr_0393.
(3) (R)-Methylmalonyl-CoA <=> Succinyl-CoA (R00833, EC 5.4.99.2). Catalysed by methylmalonyl-CoA mutase: Palpr_1030, Palpr_1031.

## Further reactions
L-Leucine <=> 4-Methyl-2-oxopentanoate. L-Leucine + 2-Oxoglutarate <=> 4-Methyl-2-oxopentanoate + L-Glutamate (R01090, EC 2.6.1.42). Catalysed by branched-chain amino acid aminotransferase: Palpr_1511.
Enzyme N6-(dihydrolipoyl)lysine => Enzyme N6-(lipoyl)lysine. Enzyme N6-(dihydrolipoyl)lysine + NAD+ <=> Enzyme N6-(lipoyl)lysine + NADH + H+ (R07618, EC 1.8.1.4). Catalysed by dihydrolipoyl dehydrogenase: Palpr_2286.
L-Valine <=> 3-Methyl-2-oxobutanoic acid. L-Valine + 2-Oxoglutarate <=> 3-Methyl-2-oxobutanoic acid + L-Glutamate (R01214, EC 2.6.1.42). Catalysed by branched-chain amino acid aminotransferase: Palpr_1511.
L-Isoleucine <=> (S)-3-Methyl-2-oxopentanoic acid. L-Isoleucine + 2-Oxoglutarate <=> (S)-3-Methyl-2-oxopentanoic acid + L-Glutamate (R02199, EC 2.6.1.42). Catalysed by branched-chain amino acid aminotransferase: Palpr_1511.

Name of this pathway: Valine, leucine and isoleucine degradation - Paludibacter propionicigenes
KEGG pathway ppn00280
Class: Metabolism > Amino acid metabolism
